KBase model GCF_000312705.1, a genome-scale metabolic model of Anabaena sp. 90: subsystems with one or two reactions
The model file names no subsystems; reactions are grouped by the subsystem or pathway that their identifiers have in BiGG, VMH, KEGG or MetaCyc, so a group may be only a fragment of its pathway.

Lysine degradation
1. L-lysine carboxy-lyase (cadaverine-forming), EC 4.1.1.18
   L-Lysine + H+ → CO2 + Cadaverine  (cytosol)
   Genes: ANA_RS20115
2. 6-Amino-2-oxohexanoate cyclation
   2-Oxo-6-aminocaproate → H2O + H+ + delta1-Piperideine-2-carboxylate  (cytosol)

(aminomethyl)phosphonate degradation
1. diphosphate phosphohydrolase, EC 3.6.1.1
   H2O + PPi → 2 Phosphate + H+  (cytosol)
   Genes: ANA_RS18645

Cysteine Metabolism
1. O3-acetyl-L-serine:thiosulfate 2-amino-2-carboxyethyltransferase (reducing, L-cysteine-forming), EC 2.5.1.47, 2.5.1.49
   H2S2O3 + O-Acetyl-L-serine + trdrd → Acetate + H+ + Sulfite + L-Cysteine + trdox  (cytosol)
   Genes: ANA_RS07135 and ANA_RS16010 and ANA_RS11585

Taurine and hypotaurine metabolism
1. ATP:acetate phosphotransferase, EC 2.7.2.1, 2.7.2.15
   ATP + Acetate ⇌ ADP + Acetylphosphate  (cytosol)
   Genes: ANA_RS07940

Transport, Vacuolar
1. H2Ot5
   H2O [cytosol] → H2O [extracellular space]

Inositol phosphate metabolism
1. 1D-myo-Inositol 1-phosphate phosphohydrolase, EC 3.1.3.25
   H2O + Inositol 1-phosphate → Phosphate + L-Inositol  (cytosol)
   Genes: ANA_RS06485
2. 1D-myo-Inositol 4-phosphate phosphohydrolase, EC 3.1.3.25
   H2O + Inositol 4-phosphate → Phosphate + L-Inositol  (cytosol)
   Genes: ANA_RS06485

Purine and Pyrimidine Biosynthesis
1. dihydroorotic acid (menaquinone-8), EC 1.3.3.1
   S-Dihydroorotate + Menaquinone 8 → Orotate + Menaquinol 8  (cytosol)
   Genes: ANA_RS13355

Fatty Acid Degradation
1. (S)-3-Hydroxybutanoyl-CoA:NAD+ oxidoreductase, EC 1.1.1.211, 1.1.1.35
   NAD + (S)-3-Hydroxybutyryl-CoA ⇌ NADH + H+ + Acetoacetyl-CoA  (cytosol)
   Genes: ANA_RS18100
2. (S)-3-Hydroxybutanoyl-CoA hydro-lyase, EC 4.2.1.-, 4.2.1.17, 4.2.1.55
   (S)-3-Hydroxybutyryl-CoA ⇌ H2O + Crotonyl-CoA  (cytosol)
   Genes: ANA_RS18100

poly(ribitol phosphate) wall teichoic acid biosynthesis I (B. subtilis)
1. UDP-N-acetyl-D-mannosamine:N-acetyl-beta-D-glucosaminyldiphosphoundecaprenol beta-1,4-N-acetylmannosaminyltransferase, EC 2.4.1.187
   UDP-N-acetyl-D-mannosamine + Undecaprenyl diphospho N-acetyl-glucosamine ⇌ UDP + N-Acetyl-beta-D-mannosaminyl-1,4-N-acetyl-D- glucosaminyldiphosphoundecaprenol  (cytosol)
   Genes: ANA_RS15475

Vitamin B12 metabolism
1. Precorrin 3A + Oxygen <=> Precorrin 3B
   0.5 O2 + H+ + Precorrin 3A ⇌ Precorrin 3B  (cytosol)
   Genes: ANA_RS21520

catechol degradation to beta-ketoadipate
1. 2,5-Dihydro-5-oxofuran-2-acetate lyase (decyclizing), EC 5.5.1.1
   Muconolactone ⇌ H+ + cis,cis-Muconate  (cytosol)
   Genes: ANA_RS04880

Teichoic acid biosynthesis
1. trans-hexaprenyltranstransferase, EC 2.5.1.-, 2.5.1.30
   Isopentenyldiphosphate + all-trans-Hexaprenyl diphosphate → PPi + H+ + all-trans-Heptaprenyl diphosphate  (cytosol)
   Genes: ANA_RS13780

superpathway of phospholipid biosynthesis I (bacteria)
1. acyl-CoA:sn-glycerol-3-phosphate 1-O-acyltransferase, EC 2.3.1.15
   Glycerol-3-phosphate + strcoa → CoA + 1-octadecanoyl-sn-glycerol 3-phosphate  (cytosol)
   Genes: ANA_RS01600 and ANA_RS04495

Peptidoglycan Metabolism
1. Undecaprenyl-diphospho-N-acetylmuramoyl-(N-acetylglucosamine)-, EC 6.3.1.2
   ATP + NH3 + Undecaprenyl-diphospho-N-acetylmuramoyl-(N-acetylglucosamine)-L-alanyl-D-glutamyl-L-lysyl-D-alanyl-D-alanine → ADP + Phosphate + H+ + Undecaprenyl-diphospho-N-acetylmuramoyl-(N-acetylglucosamine)-L-alanyl-D-glutaminyl-L-lysyl-D-alanyl-D-alanine  (cytosol)
   Genes: ANA_RS12125

Sulfur metabolism
1. AMP,sulfite:thioredoxin-disulfide oxidoreductase(adenosine-5'-phosphosulfate-forming), EC 1.8.4.10
   APS + trdrd → AMP + H+ + Sulfite + trdox  (cytosol)
   Genes: ANA_RS19495
2. adenosine 3',5'-bisphosphate,sulfite:oxidized-thioredoxin oxidoreductase (3'-phosphoadenosine-5'-phosphosulfate -forming), EC 1.8.4.8
   3-phosphoadenylylsulfate + trdrd → Adenosine 3-5-bisphosphate + H+ + Sulfite + trdox  (cytosol)
   Genes: ANA_RS19495

Transport, periplasmatic
1. Uridine permease
   H+ [extracellular space] + Uridine [extracellular space] ⇌ H+ [cytosol] + Uridine [cytosol]
   Genes: ANA_RS02825

Galactose metabolism
1. ATP:D-tagatose-6-phosphate 1-phosphotransferase, EC 2.7.1.11, 2.7.1.144, 2.7.1.56
   ATP + D-Tagatose 6-phosphate ⇌ ADP + H+ + D-Tagatose 1,6-biphosphate  (cytosol)
   Genes: ANA_RS09550
2. UDPglucose 4-epimerase, EC 5.1.3.2
   UDP-glucose ⇌ UDP-galactose  (cytosol)
   Genes: ANA_RS00720 and ANA_RS00125 and ANA_RS19150 and ANA_RS00775 and ANA_RS01805

Lipoic acid metabolism
1. ATP:lipoate adenylyltransferase, EC 2.7.7.63
   ATP + Lipoate ⇌ PPi + Lipoyl-AMP  (cytosol)
   Genes: ANA_RS02935

superoxide radicals degradation
1. Superoxide:superoxide oxidoreductase, EC 1.15.1.1
   2 H+ + 2 O2- → O2 + H2O2  (cytosol)
   Genes: ANA_RS02990

superpathway of chorismate metabolism
1. GTP 7,8-8,9-dihydrolase, EC 3.5.4.16
   H2O + GTP → Formate + H+ + 7,8-Dihydroneopterin 3'-triphosphate  (cytosol)
   Genes: ANA_RS06940 and ANA_RS05945
2. 1,4-dihydroxy-2-naphthoate octaprenyltransferase, EC 2.5.1.74
   1-4-Dihydroxy-2-naphthoate + Farnesylfarnesylgeraniol → CO2 + PPi + 2-Demethylmenaquinol 8  (cytosol)

Citric Acid Cycle
1. fumarate reductase, EC 1.3.99.1
   Fumarate + Menaquinol 8 ⇌ Succinate + Menaquinone 8  (cytosol)
   Genes: ANA_RS15215 or (ANA_RS15215 and ANA_RS17800)
2. fumarate reductase, EC 1.3.99.1
   Fumarate + 2-Demethylmenaquinol 8 ⇌ Succinate + 2-Demethylmenaquinone 8  (cytosol)
   Genes: ANA_RS15215 or (ANA_RS15215 and ANA_RS17800)

Tyrosine metabolism
1. Tyramine:oxygen oxidoreductase(deaminating)(flavin-containing), EC 1.4.3.21, 1.4.3.4, 1.4.3.6
   H2O + O2 + Tyramine → NH3 + H2O2 + 4-Hydroxyphenylacetaldehyde  (cytosol)
   Genes: ANA_RS10135

Oxidoreduction of electron transfer metabolites
1. NADH dehydrogenase (ubiquinone-8 & 3.5 protons), EC 1.6.5.3
   NADH [cytosol] + 4.5 H+ [cytosol] + Ubiquinone-8 [cytosol] ⇌ NAD [cytosol] + 3.5 H+ [extracellular space] + Ubiquinol-8 [cytosol]
   Genes: ANA_RS00580 and ANA_RS18220 and ANA_RS11755 and ANA_RS11750 and ANA_RS18230 and ANA_RS21975 and ANA_RS11195 and ANA_RS18225

rubber biosynthesis
1. Farnesyl diphosphate:Isopentenyl diphosphate farnesyl cistransferase, EC 2.5.1.-
   Isopentenyldiphosphate + Farnesyldiphosphate → PPi + H+ + trans,trans,cis-Geranylgeranyl diphosphate  (cytosol)
   Genes: ANA_RS20685

Lipid A-core biosynthesis (E. coli K-12)
1. heptosyltransferase I (LPS core synthesis), EC 2.4.-.-
   3 H+ + kdo2-lipid a + ADP-L-glycero-D-manno-heptose → ADP + heptosyl-kdo2-lipidA  (cytosol)
2. heptosyltransferase II (LPS core synthesis), EC 2.-.-.-
   ADP-L-glycero-D-manno-heptose + heptosyl-kdo2-lipidA ⇌ ADP + heptosyl-heptosyl-kdo2-lipidA  (cytosol)
   Genes: ANA_RS19355

heterolactic fermentation
1. rxn11040, EC 1.1.1.343, 1.1.1.44
   NAD + 6-Phospho-D-gluconate ⇌ NADH + CO2 + D-Ribulose5-phosphate  (cytosol)
   Genes: ANA_RS09165

ATP biosynthesis
1. F(1)-ATPase, EC 3.6.3.14, 7.1.2.2
   ADP [cytosol] + Phosphate [cytosol] + 4 H+ [extracellular space] ⇌ H2O [cytosol] + ATP [cytosol] + 3 H+ [cytosol]
   Genes: ANA_RS14070 and ANA_RS20315 and ANA_RS20280 and ANA_RS20290 and ANA_RS14075 and ANA_RS20285

adenosylcobalamin biosynthesis II (aerobic)
1. S-adenosyl-L-methionine:uroporphyrinogen-III C-methyltransferase, EC 2.1.1.107
   S-Adenosyl-L-methionine + UroporphyrinogenIII ⇌ S-Adenosyl-homocysteine + H+ + Precorrin 1  (cytosol)
   Genes: ANA_RS08455 and ANA_RS05185 and ANA_RS08460
2. S-adenosyl-L-methionine:precorrin-1 C-methyltransferase, EC 2.1.1.107
   S-Adenosyl-L-methionine + Precorrin 1 ⇌ S-Adenosyl-homocysteine + Precorrin 2  (cytosol)
   Genes: ANA_RS08455 and ANA_RS05185 and ANA_RS08460

D-Alanine metabolism
1. alanine racemase, EC 5.1.1.1
   L-Alanine ⇌ D-Alanine  (cytosol)
   Genes: ANA_RS11800
2. D-AlanineD-Alanine ligase (ADP-forming), EC 6.3.2.4
   ATP + 2 D-Alanine → ADP + Phosphate + H+ + Ala-Ala  (cytosol)

Transport, extracellular
1. L-lactate reversible transport via proton symport
   H+ [extracellular space] + L-Lactate [extracellular space] ⇌ H+ [cytosol] + L-Lactate [cytosol]
   Genes: ANA_RS18130
2. calcium transport in/out via proton antiporter, EC 2.A.19.-.-
   Ca2+ [extracellular space] + H+ [cytosol] → Ca2+ [cytosol] + H+ [extracellular space]

Butanoate metabolism
1. Acetoacetate:CoA ligase (AMP-forming), EC 6.2.1.16
   ATP + CoA + Acetoacetate → PPi + AMP + H+ + Acetoacetyl-CoA  (cytosol)
   Genes: ANA_RS20620 and ANA_RS14990 and ANA_RS07475 and ANA_RS15080 and ANA_RS15030 and ANA_RS04835 and ANA_RS15025 and ANA_RS15065

aerobic respiration I (cytochrome c)
1. dihydronicotinamide adenine dinucleotide-coenzyme Q reductase, EC 1.6.5.2, 1.6.5.3, 1.6.5.9
   NADH + H+ + Ubiquinone-8 → NAD + Ubiquinol-8  (cytosol)
   Genes: ANA_RS22110 and ANA_RS09620 and ANA_RS05150 and ANA_RS08300
2. fumarate reductase complex (i.e. FRD, involved in anaerobic respiration, repressed in aerobic respiration), EC 1.3.5.1, 1.3.99.1
   Succinate + Ubiquinone-8 ⇌ Fumarate + Ubiquinol-8  (cytosol)
   Genes: ANA_RS15215 or (ANA_RS15215 and ANA_RS17800)

ophiobolin F biosynthesis
1. geranylgeranyl-diphosphate:isopentenyl-diphosphate transtransferase, EC 2.5.1.81
   Isopentenyldiphosphate + Geranylgeranyl diphosphate → PPi + H+ + pendp  (cytosol)
   Genes: ANA_RS13780

enterobacterial common antigen biosynthesis
1. UDP-N-acetyl-D-glucosamine:undecaprenyl-phosphate N-acetyl-D-glucosamine phosphotransferase, EC 2.7.8.33
   UDP-N-acetylglucosamine + Undecaprenylphosphate ⇌ UMP + Undecaprenyl diphospho N-acetyl-glucosamine  (cytosol)
   Genes: ANA_RS08545

Quinone Biosynthesis
1. PPTT, EC 2.5.1.-, 2.5.1.33
   Isopentenyldiphosphate + pendp → PPi + H+ + all-trans-Hexaprenyl diphosphate  (cytosol)
   Genes: ANA_RS13780

long-chain fatty acid activation
1. acyl-coenzyme A ligase, EC 6.2.1.3
   ATP + CoA + ocdca → PPi + AMP + H+ + strcoa  (cytosol)
   Genes: ANA_RS20620 and ANA_RS14990 and ANA_RS15080 and ANA_RS07475 and ANA_RS15030 and ANA_RS04835 and ANA_RS15025 and ANA_RS15065
2. acyl-coenzyme A ligase, EC 6.2.1.3
   ATP + CoA + Myristic acid → PPi + AMP + H+ + Myristoyl-CoA  (cytosol)
   Genes: ANA_RS20620 and ANA_RS14990 and ANA_RS15080 and ANA_RS07475 and ANA_RS15030 and ANA_RS04835 and ANA_RS15025 and ANA_RS15065

Biotin metabolism
1. 7,8-Diaminononanoate:carbon-dioxide cyclo-ligase, EC 6.3.3.3
   ATP + CO2 + 7-8-Diaminononanoate → ADP + Phosphate + 3 H+ + Dethiobiotin  (cytosol)
   Genes: ANA_RS12740
2. 6-Carboxyhexanoyl-CoA:L-alanine C-carboxyhexanoyltransferase (decarboxylating), EC 2.3.1.47
   L-Alanine + H+ + Pimeloyl-CoA → CoA + CO2 + 8-Amino-7-oxononanoate  (cytosol)
   Genes: ANA_RS14430

Valine, leucine, and isoleucine metabolism
1. 3-Hydroxy-2-methylpropanoate:NAD+ oxidoreductase, EC 1.1.1.31
   NAD + 3-Hydroxyisobutyrate ⇌ NADH + H+ + 3-Oxo-2-methylpropanoate  (cytosol)
   Genes: ANA_RS18100
2. 3-isopropylmalate dehydrogenase
   NAD + 2-Isopropylmalate → NADH + CO2 + 4MOP  (cytosol)

Carbon fixation pathways in prokaryotes
1. Succinate:(acceptor) oxidoreductase, EC 1.3.99.1
   Fumarate + FADH2 → FAD + Succinate + H+  (cytosol)
   Genes: ANA_RS15215 and ANA_RS17800

Channel-type facilitator
1. potassium transport out via proton antiport, EC 2.A.37.-.-
   H+ [extracellular space] + K+ [cytosol] ⇌ H+ [cytosol] + K+ [extracellular space]
   Genes: ANA_RS22205 or ANA_RS22175

trehalose biosynthesis I
1. UDPglucose:D-glucose-6-phosphate 1-alpha-D-glucosyltransferase, EC 2.4.1.15
   UDP-glucose + D-glucose-6-phosphate ⇌ UDP + Trehalose 6-phosphate  (cytosol)
   Genes: ANA_RS00740

Nucleotide Metabolism
1. adenylate kinase (Inorganic triphosphate)
   AMP + Triphosphate ⇌ ADP + PPi  (cytosol)
   Genes: ANA_RS07300 and ANA_RS06160

Aminobenzoate degradation
1. 4-Nitrophenyl phosphate phosphohydrolase, EC 3.1.3.1, 3.1.3.2, 3.1.3.41
   H2O + 4-Nitrophenyl phosphate → Phosphate + PNP  (cytosol)
   Genes: ANA_RS16190 and ANA_RS23480 and ANA_RS23740 and ANA_RS23680 and ANA_RS06090 and ANA_RS23735 and ANA_RS18215 and ANA_RS18670 and ANA_RS13080 and ANA_RS06630

superpathway of histidine, purine, and pyrimidine biosynthesis
1. (S)-dihydroorotate:quinone oxidoreductase, EC 1.3.3.1, 1.3.5.2
   S-Dihydroorotate + Ubiquinone-8 → Orotate + Ubiquinol-8  (cytosol)
   Genes: ANA_RS13355

Transport, Outer Membrane Porin
1. Potassium uptake, EC 1.A.1.-.-
   K+ [extracellular space] ⇌ K+ [cytosol]
   Genes: ANA_RS00075

sedoheptulose bisphosphate bypass
1. ATP:Sedoheptulose 7-phosphate 1-phosphotransferase, EC 2.7.1.11
   ATP + Sedoheptulose7-phosphate ⇌ ADP + H+ + Sedoheptulose 1,7-bisphosphate  (cytosol)
   Genes: ANA_RS09550

superpathway of purine nucleotides de novo biosynthesis II
1. glycinamide ribonucleotide transformylase, EC 2.1.2.-
   ATP + Formate + GAR → ADP + Phosphate + H+ + N-Formyl-GAR  (cytosol)
   Genes: ANA_RS21990

Benzoate degradation
1. 4-Carboxymethylbut-3-en-4-olide enol-lactonohydrolase, EC 3.1.1.24
   H2O + 3-oxoadipate-enol-lactone → H+ + 3-Oxoadipate  (cytosol)
   Genes: ANA_RS01115

pentose phosphate pathway (oxidative branch) I
1. D-glucose-6-phosphate:NADP+ 1-oxidoreductase, EC 1.1.1.363, 1.1.1.49
   NADP + D-glucose-6-phosphate ⇌ NADPH + H+ + 6-phospho-D-glucono-1-5-lactone  (cytosol)
   Genes: ANA_RS14585

Fatty acid activation
1. fatty-acid--CoA ligase (octadecenoate)
   ATP + CoA + octadecenoate → PPi + AMP + Octadecenoyl-CoA  (cytosol)
   Genes: ANA_RS20620 and ANA_RS14990 and ANA_RS15080 and ANA_RS07475 and ANA_RS15030 and ANA_RS04835 and ANA_RS15025 and ANA_RS15065

superpathway of (Kdo)2-lipid A biosynthesis
1. D-arabinose-5-phosphate aldose-ketose-isomerase, EC 5.3.1.13
   D-Ribulose5-phosphate → D-Arabinose5-phosphate  (cytosol)

Lipids
1. b-ketoacyl synthetase (n-C14:0)
   12 NADPH + Acetyl-CoA + 17 H+ + 6 Malonyl-CoA → 5 H2O + 12 NADP + 7 CoA + 6 CO2 + Myristic acid  (cytosol)

L-leucine degradation I
1. 4-methyl-2-oxopentanoate:NAD+ oxidoreductase (CoA-mehtylpropanoylating), EC 1.2.1.25
   NAD + CoA + 4MOP → NADH + CO2 + Isovaleryl-CoA  (cytosol)

Fatty acid synthesis
1. Fatty acid biosynthesis (n-C18:0)
   16 NADPH + 15 H+ + Acetoacetyl-ACP + 7 Malonyl-acyl-carrierprotein- → 8 H2O + 16 NADP + 7 CO2 + 7 ACP + Octadecanoyl-ACP  (cytosol)

L-lysine biosynthesis I
1. L-Aspartate-4-semialdehyde hydro-lyase (adding pyruvate and cyclizing), EC 4.2.1.52
   Pyruvate + L-Aspartate4-semialdehyde → 2 H2O + H+ + Dihydrodipicolinate  (cytosol)

L-isoleucine degradation I
1. (S)-3-methyl-2-oxopentanoate:NAD+ 2-oxidoreductase (CoA-methylbutanoylating), EC 1.2.1.-, 1.2.1.25
   NAD + CoA + 3MOP → NADH + CO2 + 2-Methylbutyryl-CoA  (cytosol)

trehalose degradation III
1. trehalose 6-phosphate:phosphate b-D-glucosyltransferase, EC 2.4.1.216
   D-glucose-6-phosphate + beta-D-Glucose 1-phosphate → Phosphate + Trehalose 6-phosphate  (cytosol)